Peptidoglycan biosynthesis - Actinoalloteichus hoggarensis
KEGG pathway ahg00550
Organism: Actinoalloteichus hoggarensis (Prokaryotes > Bacteria > Actinomycetota > Actinoalloteichus)
Genes are placed on KEGG's reference pathway by orthology. The organism may not use every step.
Class: Metabolism > Glycan biosynthesis and metabolism

Reactions:
* UDP-N-acetyl-alpha-D-glucosamine => UDP-N-acetyl-3-(1-carboxyvinyl)-D-glucosamine. Phosphoenolpyruvate + UDP-N-acetyl-alpha-D-glucosamine <=> UDP-N-acetyl-3-(1-carboxyvinyl)-D-glucosamine + Orthophosphate (R00660, EC 2.5.1.7). Catalysed by UDP-N-acetylglucosamine 1-carboxyvinyltransferase: murA (AHOG_06815).
* UDP-N-acetyl-3-(1-carboxyvinyl)-D-glucosamine => UDP-N-acetylmuramate. UDP-N-acetylmuramate + NAD+ <=> UDP-N-acetyl-3-(1-carboxyvinyl)-D-glucosamine + NADH + H+ (R03191, EC 1.3.1.98). Catalysed by UDP-N-acetylmuramate dehydrogenase: murB (AHOG_02125).
* UDP-N-acetylmuramate => UDP-N-acetylmuramoyl-L-alanine. ATP + UDP-N-acetylmuramate + L-Alanine <=> ADP + Orthophosphate + UDP-N-acetylmuramoyl-L-alanine (R03193, EC 6.3.2.8). Catalysed by UDP-N-acetylmuramate--alanine ligase: murC (AHOG_09025).
* UDP-N-acetylmuramoyl-L-alanine => UDP-N-acetylmuramoyl-L-alanyl-D-glutamate. ATP + UDP-N-acetylmuramoyl-L-alanine + D-Glutamate <=> ADP + Orthophosphate + UDP-N-acetylmuramoyl-L-alanyl-D-glutamate (R02783, EC 6.3.2.9). Catalysed by UDP-N-acetylmuramoylalanine--D-glutamate ligase: murD (AHOG_09010).
* UDP-N-acetylmuramoyl-L-alanyl-gamma-D-glutamyl-L-lysine + D-Alanyl-D-alanine => UDPMurNAc(oyl-L-Ala-D-gamma-Glu-L-Lys-D-Ala-D-Ala). ATP + UDP-N-acetylmuramoyl-L-alanyl-gamma-D-glutamyl-L-lysine + D-Alanyl-D-alanine <=> ADP + Orthophosphate + UDPMurNAc(oyl-L-Ala-D-gamma-Glu-L-Lys-D-Ala-D-Ala) (R04573, EC 6.3.2.10). Catalysed by UDP-N-acetylmuramoyl-tripeptide--D-alanyl-D-alanine ligase: murF (AHOG_09000).
* UDPMurNAc(oyl-L-Ala-D-gamma-Glu-L-Lys-D-Ala-D-Ala) + di-trans,poly-cis-Undecaprenyl phosphate => MurAc(oyl-L-Ala-D-gamma-Glu-L-Lys-D-Ala-D-Ala)-diphospho-undecaprenol. UDPMurNAc(oyl-L-Ala-D-gamma-Glu-L-Lys-D-Ala-D-Ala) + di-trans,poly-cis-Undecaprenyl phosphate <=> UMP + MurAc(oyl-L-Ala-D-gamma-Glu-L-Lys-D-Ala-D-Ala)-diphospho-undecaprenol (R05629, EC 2.7.8.13). Catalysed by phospho-N-acetylmuramoyl-pentapeptide-transferase: mraY (AHOG_09005).
* MurAc(oyl-L-Ala-D-gamma-Glu-L-Lys-D-Ala-D-Ala)-diphospho-undecaprenol => Undecaprenyl-diphospho-N-acetylmuramoyl-(N-acetylglucosamine)-L-alanyl-gamma-D-glutamyl-L-lysyl-D-alanyl-D-alanine. MurAc(oyl-L-Ala-D-gamma-Glu-L-Lys-D-Ala-D-Ala)-diphospho-undecaprenol + UDP-N-acetyl-alpha-D-glucosamine <=> Undecaprenyl-diphospho-N-acetylmuramoyl-(N-acetylglucosamine)-L-alanyl-gamma-D-glutamyl-L-lysyl-D-alanyl-D-alanine + UDP (R05662, EC 2.4.1.227). Catalysed by UDP-N-acetylglucosamine--N-acetylmuramyl-(pentapeptide) pyrophosphoryl-undecaprenol N-acetylglucosamine transferase: murG (AHOG_09020).
* UDP-N-acetylmuramoyl-L-alanyl-D-glutamate => UDP-N-acetylmuramoyl-L-alanyl-gamma-D-glutamyl-meso-2,6-diaminopimelate. ATP + UDP-N-acetylmuramoyl-L-alanyl-D-glutamate + meso-2,6-Diaminoheptanedioate <=> ADP + Orthophosphate + UDP-N-acetylmuramoyl-L-alanyl-gamma-D-glutamyl-meso-2,6-diaminopimelate (R02788, EC 6.3.2.13). Catalysed by UDP-N-acetylmuramoyl-L-alanyl-D-glutamate--2,6-diaminopimelate ligase: murE (AHOG_08995).
* UDP-N-acetylmuramoyl-L-alanyl-gamma-D-glutamyl-meso-2,6-diaminopimelate + D-Alanyl-D-alanine => UDP-N-acetylmuramoyl-L-alanyl-D-glutamyl-6-carboxy-L-lysyl-D-alanyl-D-alanine. ATP + UDP-N-acetylmuramoyl-L-alanyl-gamma-D-glutamyl-meso-2,6-diaminopimelate + D-Alanyl-D-alanine <=> ADP + Orthophosphate + UDP-N-acetylmuramoyl-L-alanyl-D-glutamyl-6-carboxy-L-lysyl-D-alanyl-D-alanine (R04617, EC 6.3.2.10). Catalysed by UDP-N-acetylmuramoyl-tripeptide--D-alanyl-D-alanine ligase: murF.
* UDP-N-acetylmuramoyl-L-alanyl-D-glutamyl-6-carboxy-L-lysyl-D-alanyl-D-alanine + di-trans,poly-cis-Undecaprenyl phosphate => Undecaprenyl-diphospho-N-acetylmuramoyl-L-alanyl-D-glutamyl-meso-2,6-diaminopimeloyl-D-alanyl-D-alanine. UDP-N-acetylmuramoyl-L-alanyl-D-glutamyl-6-carboxy-L-lysyl-D-alanyl-D-alanine + di-trans,poly-cis-Undecaprenyl phosphate <=> UMP + Undecaprenyl-diphospho-N-acetylmuramoyl-L-alanyl-D-glutamyl-meso-2,6-diaminopimeloyl-D-alanyl-D-alanine (R05630, EC 2.7.8.13). Catalysed by phospho-N-acetylmuramoyl-pentapeptide-transferase: mraY.
* Undecaprenyl-diphospho-N-acetylmuramoyl-L-alanyl-D-glutamyl-meso-2,6-diaminopimeloyl-D-alanyl-D-alanine => Undecaprenyl-diphospho-N-acetylmuramoyl-(N-acetylglucosamine)-L-alanyl-D-glutamyl-meso-2,6-diaminopimeloyl-D-alanyl-D-alanine. Undecaprenyl-diphospho-N-acetylmuramoyl-L-alanyl-D-glutamyl-meso-2,6-diaminopimeloyl-D-alanyl-D-alanine + UDP-N-acetyl-alpha-D-glucosamine <=> Undecaprenyl-diphospho-N-acetylmuramoyl-(N-acetylglucosamine)-L-alanyl-D-glutamyl-meso-2,6-diaminopimeloyl-D-alanyl-D-alanine + UDP (R05032, EC 2.4.1.227). Catalysed by UDP-N-acetylglucosamine--N-acetylmuramyl-(pentapeptide) pyrophosphoryl-undecaprenol N-acetylglucosamine transferase: murG.
* UDP-N-acetyl-3-(1-carboxyvinyl)-D-glucosamine => UDP-N-acetylmuramate. UDP-N-acetylmuramate + NADP+ <=> UDP-N-acetyl-3-(1-carboxyvinyl)-D-glucosamine + NADPH + H+ (R03192, EC 1.3.1.98). Catalysed by UDP-N-acetylmuramate dehydrogenase: murB.
* D-Alanine <=> D-Alanyl-D-alanine. ATP + 2 D-Alanine <=> ADP + Orthophosphate + D-Alanyl-D-alanine (R01150, EC 6.3.2.4). Catalysed by D-alanine-D-alanine ligase: ddl (AHOG_23685), ddlB (AHOG_27965).
* trans,trans-Farnesyl diphosphate => di-trans,poly-cis-Undecaprenyl diphosphate. trans,trans-Farnesyl diphosphate + 8 Isopentenyl diphosphate <=> di-trans,poly-cis-Undecaprenyl diphosphate + 8 Diphosphate (R06447, EC 2.5.1.31). Catalysed by undecaprenyl diphosphate synthase: AHOG_22425.
* di-trans,poly-cis-Undecaprenyl diphosphate => di-trans,poly-cis-Undecaprenyl phosphate. di-trans,poly-cis-Undecaprenyl diphosphate + H2O <=> di-trans,poly-cis-Undecaprenyl phosphate + Orthophosphate (R05627, EC 3.6.1.27). Catalysed by undecaprenyl-diphosphatase: uppP (AHOG_14530).

Other genes on the map:
* pbpB (AHOG_08990): Penicillin-binding protein PbpB [K03587; EC 3.4.16.4]
* pbpA (AHOG_00145): Penicillin-binding protein A [K05364]
* dacD (AHOG_25375): D-alanyl-D-alanine carboxypeptidase DacD precursor [K07258; EC 3.4.16.4]
* dacC2 (AHOG_13640): D-alanyl-D-alanine carboxypeptidase DacC precursor [K07259; EC 3.4.16.4, 3.4.21.-]
* dacC1 (AHOG_01520): D-alanyl-D-alanine carboxypeptidase DacC precursor [K07259; EC 3.4.16.4, 3.4.21.-]
* AHOG_17405: D-alanyl-D-alanine carboxypeptidase [K07260; EC 3.4.17.14]
